# Acly
Organism: Rattus norvegicus (translated from human by orthology)
Identifier: P16638
Protein name: ATP-citrate synthase

Regulation collected from pathway and interaction resources:
Phosphorylation at Tyr384 by Lyn [PhosphoSite]
Phosphorylation at Thr446 by Gsk3b [HPRD, KEA, PhosphoSite, SIGNOR, phosphoELM; PMID 10653665, 20058876, 2176822]; Gsk3a [KEA, PhosphoSite; PMID 10653665, 2176822]; Akt1 [PhosphoSite]
Phosphorylation at Ser450 by Gsk3b [HPRD, KEA, PhosphoSite, SIGNOR, phosphoELM; PMID 10653665, 2176822]; Gsk3a [KEA, PhosphoSite; PMID 10653665, 2176822]; Akt1 [PhosphoSite]
Phosphorylation at Ser454 by Akt1 [PhosphoSite, REACH, SIGNOR, Sparser, dbPTM; PMID 12107176, 26928812, 15302935, 17081983, 17924679, 18088087, 18669648, 18691976, 19369195]; Prkaca [HPRD, KEA, PhosphoSite, SIGNOR, phosphoELM; PMID 10653665, 17924679, 18088087, 18452278, 18669648, 18767875, 19415658, 15302935, 17081983]; Mtor [SIGNOR; PMID 27015560]; Akt2 [SIGNOR; PMID 12107176]; Prkaca [SIGNOR; PMID 10653665]; Mtor [REACH, SIGNOR, Sparser; PMID 27015560]; Akt2 [SIGNOR; PMID 12107176]; Prkx [HPRD, PhosphoSite, phosphoELM]
Phosphorylation at Tyr681 by Src [PhosphoSite, SIGNOR; PMID 32420483]; Lyn [PhosphoSite, SIGNOR; PMID 32420483]
Phosphorylation at His759 by Nme1 [PhosphoSite]